Organism: Paracoccus chinensis. Proteins placed by automatic annotation (unreviewed entries).

Sub-pathway: L-cysteine from L-serine
Step 1 of 2: serine O-acetyltransferase (EC 2.3.1.30). Genes: SAMN04487971_105105 (A0A1G9GJP7)
  L-serine + acetyl-CoA = O-acetyl-L-serine + CoA [RHEA:24560]

Pathway: L-cysteine biosynthesis (amino-acid biosynthesis) in Paracoccus chinensis.
